# Carbon fixation pathways in prokaryotes - Wolbachia pipientis
KEGG pathway wpp00720
Organism: Wolbachia pipientis (Prokaryotes > Bacteria > Alphaproteobacteria > Wolbachia)
Derived from the reference map by orthology, which does not show that the pathway is active here.
Class: Metabolism > Energy metabolism

Carbon fixation is an important pathway for autotrophs living in various environments. Plants and cyanobacteria fix CO2 as organic compounds using solar energy mainly by the reductive pentose phosphate cycle (also called Calvin cycle, Calvin-Benson cycle, or Calvin-Benson-Bassham cycle). There are, at least, five additional carbon fixation pathways known to exist in autotrophic bacteria and archaea, which differ in reducing compounds, energy source, and oxygen sensitivity of enzymes. (i) The reductive citric acid cycle (Arnon-Buchanan cycle) is found in microaerophiles and anaerobes, such as green sulfur bacteria. In one complete turn of this cycle, four molecules of CO2 are fixed by the enzymes that are sensitive to oxygen, resulting in the production of one molecule of oxaloacetate, which is itself an intermediate of the cycle. (ii) The reductive acetyl-CoA pathway (Wood-Ljungdahl pathway) is found in strictly anaerobic bacteria and archaea (Proteobacteria, Planctomycetes, Spirochaetes, and Euryarchaeota), some of which are methane-forming. A bifunctional enzyme, carbon monoxide dehydrogenase/acetyl-CoA synthase, catalyzes the reactions from CO2 to CO and from CO2 to a methyl group, and then to generate acetyl-CoA. (iii) The 3-hydroxypropionate bicycle is found in some green non-sulphur bacteria of the family Chloroflexaceae. In one complete turn of this bicycle, three molecules of bicarbonate are converted into one molecule of pyruvate. In addition, this bicycle provides the secondary benefit of useful intermediates for biosynthesis: acetyl-CoA, glyoxylate, and succinyl-CoA. (iv) The hydroxypropionate-hydroxybutyrate cycle is found in aerobic Crenarchaeota, Acidianus, Metallosphaera, and Sulfolobales. Some of the intermediates and the carboxylation reactions are the same as in the 3-hydroxypropionate bicycle. One complete turn of this cycle generates two molecules of acetyl-CoA, one of which is reutilized in the the cycle and the other is removed for cell material biosynthesis. (v) The dicarboxylate-hydroxybutyrate cycle was named after its intermediates: succinate (a kind of dicarboxylate) and hydroxybutyrate. This cycle has been found only in Ignicoccus hospitals, a strictly anaerobic hyperthermophilic archaea. Recent genome study suggests that this cycle may exist in Desulfurococcales (to which Ignicoccus belongs) and Thermoproteales (a taxon close to the origin of archaea). The first half of the cycle, from acetyl-CoA to succinate-CoA, corresponds to the reductive citric acid cycle and the latter half of the cycle, from succinate-CoA to two molecules of acetyl-CoA, corresponds to the hydroxypropionate-hydroxybutyrate cycle.

## Reductive citrate cycle (Arnon-Buchanan cycle) (module M00173, partly present)
1) Acetyl-CoA => Pyruvate. Reaction R01196 or R10866. No gene is listed for this step.
2) Pyruvate => Phosphoenolpyruvate. ATP + Pyruvate + Orthophosphate <=> AMP + Phosphoenolpyruvate + Diphosphate (R00206, EC 2.7.9.1). Catalysed by pyruvate, orthophosphate dikinase: DEJ70_04850.
3) Phosphoenolpyruvate => Oxaloacetate. Reaction R00345. No gene is listed for this step.
4) Oxaloacetate => (S)-Malate. (S)-Malate + NAD+ <=> Oxaloacetate + NADH + H+ (R00342, EC 1.1.1.37). Catalysed by malate dehydrogenase: mdh (DEJ70_00325).
5) (S)-Malate <=> Fumarate. (S)-Malate <=> Fumarate + H2O (R01082, EC 4.2.1.2). Catalysed by fumarate hydratase, class II: fumC (DEJ70_04250).
6) Fumarate <=> Succinate. Quinone + Succinate <=> Hydroquinone + Fumarate (R02164, EC 1.3.5.1). Catalysed by succinate dehydrogenase flavoprotein subunit: DEJ70_01955; succinate dehydrogenase iron-sulfur subunit: DEJ70_01660; succinate dehydrogenase cytochrome b subunit: sdhC (DEJ70_05700); succinate dehydrogenase membrane anchor subunit: sdhD (DEJ70_05695).
7) Succinate => Succinyl-CoA. ATP + Succinate + CoA <=> ADP + Orthophosphate + Succinyl-CoA (R00405, EC 6.2.1.5). Catalysed by succinyl-CoA synthetase alpha subunit: DEJ70_00505; succinyl-CoA synthetase beta subunit: DEJ70_00510.
8) Succinyl-CoA => 2-Oxoglutarate. Reaction R01197. No gene is listed for this step.
9) 2-Oxoglutarate => Isocitrate. Isocitrate + NADP+ <=> 2-Oxoglutarate + CO2 + NADPH + H+ (R00267, EC 1.1.1.42). Catalysed by isocitrate dehydrogenase: DEJ70_01850.
10) Isocitrate => cis-Aconitate. Isocitrate <=> cis-Aconitate + H2O (R01900, EC 4.2.1.3). Catalysed by aconitate hydratase A / 2-methylisocitrate dehydratase: acnA (DEJ70_05560).
11) cis-Aconitate => Citrate. Citrate <=> cis-Aconitate + H2O (R01325, EC 4.2.1.3). Catalysed by aconitate hydratase A / 2-methylisocitrate dehydratase: acnA.
12) Citrate => (3S)-Citryl-CoA. Reaction R01322. No gene is listed for this step.
13) (3S)-Citryl-CoA => Oxaloacetate + Acetyl-CoA. Reaction R00354. No gene is listed for this step.

## Further reactions
- 10-Formyltetrahydrofolate => 5,10-Methenyltetrahydrofolate. 5,10-Methenyltetrahydrofolate + H2O <=> 10-Formyltetrahydrofolate + H+ (R01655, EC 3.5.4.9). Catalysed by methylenetetrahydrofolate dehydrogenase (NADP+) / methenyltetrahydrofolate cyclohydrolase: DEJ70_00750.
- 5,10-Methenyltetrahydrofolate => 5,10-Methylenetetrahydrofolate. 5,10-Methylenetetrahydrofolate + NADP+ <=> 5,10-Methenyltetrahydrofolate + NADPH (R01220, EC 1.5.1.5). Catalysed by methylenetetrahydrofolate dehydrogenase (NADP+) / methenyltetrahydrofolate cyclohydrolase: DEJ70_00750.
